One subsystem of EMBL GEMs Marinobacter segnicrescens CGMCC 1 6489, a genome-scale metabolic model of Marinobacter segnicrescens CGMCC 1 6489: 35 reactions and 33 genes.
The model file names no subsystems; reactions are grouped by the subsystem or pathway that their identifiers have in BiGG, VMH, KEGG or MetaCyc, so a group may be only a fragment of its pathway.

- Arsenate + 2 Reduced glutathione -> Arsenite + Oxidized glutathione + H2O in the cytosol. Arsenate reductase (EC 1.20.4.1), encoded by WP_091848440.1.
- Calcium [cytosol] + Sodium [periplasm] <-> Sodium [cytosol] + Calcium [periplasm]. Calcium / sodium antiporter (1:1), encoded by WP_091848715.1 or WP_091849719.1.
- H+ [cytosol] + 2 Chloride [periplasm] -> 2 Chloride [cytosol] + H+ [periplasm]. Chloride transport out via proton antiport (2:1) (periplasm), encoded by WP_091854308.1.
- 4 Cu+ + 4 H+ + O2 -> 4 Cu2+ + 2 H2O in the periplasm. Cuprous Oxidase (Cu+1) (EC 1.16.3), encoded by WP_091854698.1.
- ATP [cytosol] + Cu2+ [cytosol] + H2O [cytosol] -> ADP [cytosol] + H+ [cytosol] + Phosphate [cytosol] + Cu2+ [periplasm]. Copper (Cu+2) ABC transporter (periplasm) (EC 3.6.3.4), encoded by WP_091854700.1.
- Reduced FMN + Methanesulfonate + O2 -> Formaldehyde + FMN + H+ + H2O + Sulfite in the cytosol. FMNH2-dependent monooxygenase (methanesulfonate) (EC 1.14.14.5), no gene assigned.
- ATP [cytosol] + H2O [cytosol] + Fe2+ [periplasm] -> ADP [cytosol] + Fe2+ [cytosol] + H+ [cytosol] + Phosphate [cytosol]. Iron (II) transport via ABC system (periplasm), encoded by WP_091852767.1.
- 4 Fe2+ + 4 H+ + O2 -> 4 Fe3+ + 2 H2O in the periplasm. Ferroxidase (EC 1.16.3.1), encoded by WP_091854698.1.
- ATP [cytosol] + H2O [cytosol] + Fe3+ [periplasm] -> ADP [cytosol] + Fe3+ [cytosol] + H+ [cytosol] + Phosphate [cytosol]. Iron (III) transport via ABC system (periplasm to cytoplasm) (EC 3.6.3.30), encoded by WP_091848300.1 and WP_091848301.1 and WP_091850901.1.
- Magnesium [periplasm] -> Magnesium [cytosol]. Magnesium (+2) transport in via diffusion, encoded by WP_091852892.1.
- ATP [cytosol] + H2O [cytosol] + Magnesium [periplasm] -> ADP [cytosol] + H+ [cytosol] + Magnesium [cytosol] + Phosphate [cytosol]. Magnesium (Mg+2) ABC transporter (ubtake, periplasm) (EC 3.6.3.2), encoded by WP_091849723.1 or WP_091849833.1 or WP_091851448.1.
- Mn2+ [cytosol] + H+ [periplasm] -> H+ [cytosol] + Mn2+ [periplasm]. Manganese (Mn+2) transport out via proton antiport (periplasm), encoded by WP_091850081.1 or WP_091854722.1 or WP_091855148.1.
- ATP [cytosol] + H2O [cytosol] + Molybdate [periplasm] -> ADP [cytosol] + H+ [cytosol] + Molybdate [cytosol] + Phosphate [cytosol]. Molybdate transport via ABC system (periplasm) (EC 3.6.3.29), encoded by (WP_091850235.1 and WP_091850237.1 and WP_091850239.1) or (WP_091850235.1 and WP_091850237.1 and WP_091850239.1 and WP_091850241.1).
- 2 Sodium [cytosol] + 3 H+ [periplasm] -> 3 H+ [cytosol] + 2 Sodium [periplasm]. Sodium proton antiporter (H:NA is 1.5) (periplasm), encoded by WP_091850949.1.
- Sodium [cytosol] + H+ [periplasm] -> H+ [cytosol] + Sodium [periplasm]. Sodium transport out via proton antiport (cytoplasm to periplasm), encoded by WP_091849019.1 or WP_091852080.1 or WP_091854582.1.
- Ammonium [periplasm] <-> Ammonium [cytosol]. Ammonia reversible transport (periplasm), spontaneous (no gene).
- O2 [periplasm] <-> O2 [cytosol]. O2 transport via diffusion (periplasm), spontaneous (no gene).
- ATP [cytosol] + H2O [cytosol] + Salmochelin-S4-Fe-III [periplasm] -> ADP [cytosol] + H+ [cytosol] + Phosphate [cytosol] + Salmochelin-S4-Fe-III [cytosol]. Salmochelin S4 Fe III transport via ABC system periplasm, no gene assigned.
- Reduced riboflavin + 2 Salmochelin-S4-Fe-III -> 2 Fe2+ + 2 H+ + Riboflavin + 2 Salmochelin-S4 in the cytosol. Salmochelin S4 Fe III reduction Fe III unloading, no gene assigned.
- H+ [periplasm] + Salmochelin-S4 [periplasm] -> H+ [cytosol] + Salmochelin-S4 [extracellular space]. Salmochelin S4 transport secretion periplasm, no gene assigned.
- H+ [periplasm] + Sulfate [periplasm] -> H+ [cytosol] + Sulfate [cytosol]. Sulfate transport in via proton symport (periplasm to cytoplasm), encoded by WP_091850025.1.
- ATP [cytosol] + H2O [cytosol] + Sulfate [periplasm] -> ADP [cytosol] + H+ [cytosol] + Phosphate [cytosol] + Sulfate [cytosol]. Sulfate transport via ABC system (periplasm) (EC 3.6.3.25), encoded by (WP_091850235.1 and WP_091850237.1 and WP_091850239.1) or (WP_091850235.1 and WP_091850237.1 and WP_091850239.1 and WP_091850241.1).
- ATP [cytosol] + H2O [cytosol] + Thiosulfate [periplasm] -> ADP [cytosol] + H+ [cytosol] + Phosphate [cytosol] + Thiosulfate [cytosol]. Thiosulfate transport via ABC system (periplasm) (EC 3.6.3.25), encoded by (WP_091850235.1 and WP_091850237.1 and WP_091850239.1) or (WP_091850235.1 and WP_091850237.1 and WP_091850239.1 and WP_091850241.1).
- Cadmium [cytosol] + H+ [periplasm] -> H+ [cytosol] + Cadmium [periplasm]. Cadmium (Cd+2) transport out via proton antiport (periplasm), encoded by WP_091850081.1 or WP_091854722.1 or WP_091855148.1.
- Cadmium [periplasm] -> Cadmium [cytosol]. Cadmium (+2) transport in via permease (no H+), no gene assigned.
- Co2+ [cytosol] + H+ [periplasm] -> H+ [cytosol] + Co2+ [periplasm]. Cobalt (Co+2) transport out via proton antiport (periplasm), encoded by WP_091850081.1 or WP_091854722.1 or WP_091855148.1.
- Co2+ [periplasm] -> Co2+ [cytosol]. Cobalt transport in via permease (no H+), encoded by WP_091852892.1.
- H+ [periplasm] + Potassium [periplasm] -> H+ [cytosol] + Potassium [cytosol]. Potassium transport in via proton symport (periplasm), encoded by WP_091850698.1 or (WP_091850698.1 and WP_091850700.1).
- Potassium [cytosol] + H+ [periplasm] -> H+ [cytosol] + Potassium [periplasm]. Potassium transport out via proton antiport (periplasm), encoded by WP_091848773.1 or WP_091852080.1 or WP_091854582.1.
- Nickel [cytosol] + H+ [periplasm] -> H+ [cytosol] + Nickel [periplasm]. Nickle (Ni+2) transport out via proton antiport (periplasm), encoded by WP_091850081.1 or WP_091854722.1 or WP_091855148.1.
- Nickel [periplasm] -> Nickel [cytosol]. Nickel (+2) transport in via permease (no H+), encoded by WP_091852892.1.
- H+ [periplasm] + Nitrite [periplasm] <-> H+ [cytosol] + Nitrite [cytosol]. Nitrite transport in via proton symport, reversible (periplasm), encoded by WP_091850150.1.
- Nitrite [cytosol] + Nitrate [periplasm] -> Nitrate [cytosol] + Nitrite [periplasm]. Nitrate transport in via nitrite antiport (periplasm), encoded by WP_091850150.1.
- Zinc [cytosol] + H+ [periplasm] -> H+ [cytosol] + Zinc [periplasm]. Zinc (Zn+2) transport out via proton antiport (periplasm), encoded by WP_091850081.1 or WP_091854722.1 or WP_091855148.1.
- ATP [cytosol] + H2O [cytosol] + Zinc [periplasm] -> ADP [cytosol] + H+ [cytosol] + Phosphate [cytosol] + Zinc [cytosol]. Zinc (Zn+2) transport via ABC system (periplasm) (EC 3.6.3.5), encoded by WP_091848527.1 and WP_091852034.1 and WP_091852037.1.

Subsystem: Inorganic Ion Transport and Metabolism